Organism: Leishmania major. Proteins placed by automatic annotation (unreviewed entries).

Member: UDP-glucose 4-epimerase (EC 5.1.3.2). Genes: LMJF_33_2300 (Q4Q3V7)
  UDP-alpha-D-glucose = UDP-alpha-D-galactose [RHEA:22168]

Pathway: galactose metabolism (carbohydrate metabolism) in Leishmania major.
